Organism: Salix purpurea
Source: PlantRegMap
Method: promoter motif matches that lie in conserved elements or pass the FunTFBS conservation filter

Targets with a functional binding site (FunTFBS) (448):
SapurV1A.0001s0830, SapurV1A.0001s2220, SapurV1A.0002s0480, SapurV1A.0002s1180, SapurV1A.0003s0650, SapurV1A.0003s0830, SapurV1A.0004s0680, SapurV1A.0004s1300, SapurV1A.0005s0730, SapurV1A.0006s1150, SapurV1A.0006s1210, SapurV1A.0007s0180, SapurV1A.0007s0600, SapurV1A.0008s0430, SapurV1A.0008s0620, SapurV1A.0008s1070, SapurV1A.0009s0790, SapurV1A.0009s1290, SapurV1A.0009s1380, SapurV1A.0011s0050, SapurV1A.0011s0130, SapurV1A.0011s0720, SapurV1A.0011s0800, SapurV1A.0013s0470, SapurV1A.0014s0810,
SapurV1A.0016s0500, SapurV1A.0016s0620, SapurV1A.0016s0750, SapurV1A.0019s0830, SapurV1A.0021s0020, SapurV1A.0021s0370, SapurV1A.0021s0390, SapurV1A.0024s0420, SapurV1A.0024s0680, SapurV1A.0025s0520, SapurV1A.0029s0810, SapurV1A.0030s0250, SapurV1A.0031s0110, SapurV1A.0032s0190, SapurV1A.0032s0480, SapurV1A.0032s0500, SapurV1A.0033s0330, SapurV1A.0035s0030, SapurV1A.0035s0460, SapurV1A.0038s0390, SapurV1A.0039s0190, SapurV1A.0039s0710, SapurV1A.0040s0050, SapurV1A.0040s0070, SapurV1A.0040s0490,
SapurV1A.0041s0840, SapurV1A.0043s0370, SapurV1A.0047s0260, SapurV1A.0047s0410, SapurV1A.0048s0010, SapurV1A.0049s0260, SapurV1A.0050s0340, SapurV1A.0051s0490, SapurV1A.0052s0640, SapurV1A.0052s0770, SapurV1A.0053s0810, SapurV1A.0054s0020, SapurV1A.0054s0330, SapurV1A.0054s0580, SapurV1A.0055s0200, SapurV1A.0056s0100, SapurV1A.0056s0560, SapurV1A.0057s0580, SapurV1A.0058s0420, SapurV1A.0059s0460, SapurV1A.0059s0540, SapurV1A.0066s0120, SapurV1A.0068s0080, SapurV1A.0070s0180, SapurV1A.0070s0740,
SapurV1A.0071s0630, SapurV1A.0073s0220, SapurV1A.0074s0200, SapurV1A.0076s0380, SapurV1A.0076s0430, SapurV1A.0077s0100, SapurV1A.0081s0020, SapurV1A.0081s0460, SapurV1A.0081s0660, SapurV1A.0082s0260, SapurV1A.0082s0330, SapurV1A.0083s0520, SapurV1A.0084s0220, SapurV1A.0084s0420, SapurV1A.0089s0080, SapurV1A.0089s0570, SapurV1A.0090s0100, SapurV1A.0093s0650, SapurV1A.0096s0030, SapurV1A.0099s0350, SapurV1A.0100s0240, SapurV1A.0108s0230, SapurV1A.0109s0100, SapurV1A.0110s0270, SapurV1A.0110s0300,
SapurV1A.0111s0050, SapurV1A.0113s0210, SapurV1A.0115s0370, SapurV1A.0122s0180, SapurV1A.0122s0440, SapurV1A.0123s0220, SapurV1A.0124s0260, SapurV1A.0127s0110, SapurV1A.0136s0200, SapurV1A.0136s0480, SapurV1A.0139s0490, SapurV1A.0140s0440, SapurV1A.0142s0280, SapurV1A.0145s0330, SapurV1A.0151s0180, SapurV1A.0152s0500, SapurV1A.0154s0220, SapurV1A.0161s0040, SapurV1A.0163s0210, SapurV1A.0165s0020, SapurV1A.0168s0370, SapurV1A.0171s0030, SapurV1A.0172s0310, SapurV1A.0173s0060, SapurV1A.0174s0120,
SapurV1A.0175s0280, SapurV1A.0176s0180, SapurV1A.0176s0310, SapurV1A.0177s0230, SapurV1A.0178s0150, SapurV1A.0179s0360, SapurV1A.0183s0150, SapurV1A.0183s0160, SapurV1A.0185s0100, SapurV1A.0188s0540, SapurV1A.0189s0300, SapurV1A.0189s0310, SapurV1A.0195s0010, SapurV1A.0196s0370, SapurV1A.0196s0380, SapurV1A.0198s0270, SapurV1A.0199s0030, SapurV1A.0200s0300, SapurV1A.0201s0240, SapurV1A.0202s0300, SapurV1A.0211s0180, SapurV1A.0215s0420, SapurV1A.0218s0010, SapurV1A.0218s0430, SapurV1A.0220s0490,
SapurV1A.0225s0250, SapurV1A.0225s0260, SapurV1A.0227s0090, SapurV1A.0230s0280, SapurV1A.0230s0330, SapurV1A.0230s0340, SapurV1A.0233s0050, SapurV1A.0240s0090, SapurV1A.0241s0050, SapurV1A.0253s0250, SapurV1A.0254s0080, SapurV1A.0262s0300, SapurV1A.0263s0080, SapurV1A.0264s0270, SapurV1A.0267s0140, SapurV1A.0268s0080, SapurV1A.0272s0130, SapurV1A.0273s0070, SapurV1A.0277s0020, SapurV1A.0277s0050, SapurV1A.0277s0270, SapurV1A.0278s0050, SapurV1A.0278s0320, SapurV1A.0280s0010, SapurV1A.0299s0060,
SapurV1A.0307s0180, SapurV1A.0309s0250, SapurV1A.0310s0140, SapurV1A.0317s0110, SapurV1A.0326s0050, SapurV1A.0328s0090, SapurV1A.0329s0150, SapurV1A.0330s0030, SapurV1A.0333s0240, SapurV1A.0336s0070, SapurV1A.0339s0150, SapurV1A.0344s0090, SapurV1A.0346s0100, SapurV1A.0349s0110, SapurV1A.0350s0130, SapurV1A.0361s0120, SapurV1A.0365s0070, SapurV1A.0368s0110, SapurV1A.0368s0240, SapurV1A.0368s0330, SapurV1A.0371s0060, SapurV1A.0371s0370, SapurV1A.0380s0130, SapurV1A.0382s0100, SapurV1A.0383s0060,
SapurV1A.0388s0210, SapurV1A.0389s0020, SapurV1A.0392s0060, SapurV1A.0397s0010, SapurV1A.0398s0210, SapurV1A.0400s0270, SapurV1A.0401s0060, SapurV1A.0407s0040, SapurV1A.0407s0070, SapurV1A.0407s0270, SapurV1A.0410s0100, SapurV1A.0411s0170, SapurV1A.0418s0280, SapurV1A.0420s0020, SapurV1A.0422s0150, SapurV1A.0425s0170, SapurV1A.0426s0040, SapurV1A.0434s0030, SapurV1A.0442s0110, SapurV1A.0442s0120, SapurV1A.0444s0260, SapurV1A.0449s0150, SapurV1A.0450s0230, SapurV1A.0452s0180, SapurV1A.0453s0210,
SapurV1A.0454s0090, SapurV1A.0456s0240, SapurV1A.0460s0090, SapurV1A.0465s0080, SapurV1A.0468s0270, SapurV1A.0471s0040, SapurV1A.0474s0260, SapurV1A.0476s0040, SapurV1A.0477s0260, SapurV1A.0477s0290, SapurV1A.0490s0080, SapurV1A.0491s0160, SapurV1A.0494s0130, SapurV1A.0500s0050, SapurV1A.0500s0120, SapurV1A.0502s0190, SapurV1A.0504s0010, SapurV1A.0507s0020, SapurV1A.0510s0010, SapurV1A.0518s0060, SapurV1A.0523s0070, SapurV1A.0529s0120, SapurV1A.0529s0140, SapurV1A.0529s0200, SapurV1A.0533s0340,
SapurV1A.0533s0350, SapurV1A.0534s0090, SapurV1A.0537s0070, SapurV1A.0539s0220, SapurV1A.0550s0260, SapurV1A.0551s0030, SapurV1A.0552s0060, SapurV1A.0554s0300, SapurV1A.0557s0090, SapurV1A.0557s0280, SapurV1A.0564s0020, SapurV1A.0572s0030, SapurV1A.0574s0170, SapurV1A.0578s0090, SapurV1A.0579s0030, SapurV1A.0588s0200, SapurV1A.0596s0020, SapurV1A.0601s0080, SapurV1A.0603s0120, SapurV1A.0604s0180, SapurV1A.0620s0150, SapurV1A.0621s0130, SapurV1A.0622s0170, SapurV1A.0623s0060, SapurV1A.0626s0100,
SapurV1A.0626s0250, SapurV1A.0629s0130, SapurV1A.0634s0130, SapurV1A.0635s0130, SapurV1A.0645s0040, SapurV1A.0645s0050, SapurV1A.0647s0150, SapurV1A.0652s0060, SapurV1A.0657s0020, SapurV1A.0661s0150, SapurV1A.0667s0200, SapurV1A.0684s0150, SapurV1A.0685s0250, SapurV1A.0690s0180, SapurV1A.0690s0190, SapurV1A.0690s0200, SapurV1A.0700s0110, SapurV1A.0705s0070, SapurV1A.0711s0050, SapurV1A.0722s0120, SapurV1A.0728s0140, SapurV1A.0728s0170, SapurV1A.0729s0040, SapurV1A.0746s0090, SapurV1A.0754s0130,
SapurV1A.0756s0070, SapurV1A.0765s0050, SapurV1A.0766s0080, SapurV1A.0766s0090, SapurV1A.0766s0150, SapurV1A.0768s0150, SapurV1A.0772s0150, SapurV1A.0775s0070, SapurV1A.0801s0140, SapurV1A.0802s0140, SapurV1A.0802s0150, SapurV1A.0803s0040, SapurV1A.0814s0050, SapurV1A.0816s0090, SapurV1A.0827s0020, SapurV1A.0837s0040, SapurV1A.0857s0010, SapurV1A.0878s0120, SapurV1A.0878s0130, SapurV1A.0894s0180, SapurV1A.0899s0170, SapurV1A.0915s0090, SapurV1A.0921s0110, SapurV1A.0925s0080, SapurV1A.0943s0080,
SapurV1A.0950s0040, SapurV1A.0952s0030, SapurV1A.0958s0110, SapurV1A.0961s0140, SapurV1A.0964s0030, SapurV1A.0969s0030, SapurV1A.0970s0030, SapurV1A.0970s0120, SapurV1A.0976s0090, SapurV1A.1002s0080, SapurV1A.1029s0010, SapurV1A.1030s0030, SapurV1A.1030s0170, SapurV1A.1038s0070, SapurV1A.1056s0060, SapurV1A.1059s0050, SapurV1A.1065s0010, SapurV1A.1065s0020, SapurV1A.1081s0020, SapurV1A.1095s0080, SapurV1A.1103s0010, SapurV1A.1110s0050, SapurV1A.1116s0020, SapurV1A.1118s0140, SapurV1A.1119s0070,
SapurV1A.1130s0100, SapurV1A.1138s0090, SapurV1A.1156s0130, SapurV1A.1167s0070, SapurV1A.1172s0050, SapurV1A.1187s0020, SapurV1A.1188s0110, SapurV1A.1192s0020, SapurV1A.1200s0130, SapurV1A.1211s0090, SapurV1A.1212s0160, SapurV1A.1236s0080, SapurV1A.1243s0050, SapurV1A.1256s0030, SapurV1A.1260s0040, SapurV1A.1275s0050, SapurV1A.1310s0080, SapurV1A.1399s0020, SapurV1A.1404s0030, SapurV1A.1427s0060, SapurV1A.1430s0010, SapurV1A.1463s0030, SapurV1A.1464s0060, SapurV1A.1475s0100, SapurV1A.1491s0050,
SapurV1A.1499s0050, SapurV1A.1534s0020, SapurV1A.1554s0040, SapurV1A.1566s0020, SapurV1A.1568s0020, SapurV1A.1568s0030, SapurV1A.1568s0060, SapurV1A.1575s0040, SapurV1A.1594s0010, SapurV1A.1603s0030, SapurV1A.1617s0060, SapurV1A.1623s0070, SapurV1A.1630s0010, SapurV1A.1655s0020, SapurV1A.1668s0020, SapurV1A.1694s0020, SapurV1A.1694s0030, SapurV1A.1719s0040, SapurV1A.1734s0030, SapurV1A.1759s0030, SapurV1A.1786s0040, SapurV1A.1790s0010, SapurV1A.1790s0050, SapurV1A.1846s0060, SapurV1A.1875s0030,
SapurV1A.1899s0030, SapurV1A.1910s0010, SapurV1A.1916s0020, SapurV1A.1977s0010, SapurV1A.2062s0010, SapurV1A.2063s0030, SapurV1A.2088s0020, SapurV1A.2108s0020, SapurV1A.2136s0020, SapurV1A.2152s0010, SapurV1A.2163s0020, SapurV1A.2197s0050, SapurV1A.2259s0030, SapurV1A.2273s0040, SapurV1A.2273s0050, SapurV1A.2367s0010, SapurV1A.2376s0020, SapurV1A.2403s0010, SapurV1A.2490s0010, SapurV1A.2522s0020, SapurV1A.2541s0030, SapurV1A.2595s0030, SapurV1A.2644s0010, SapurV1A.2651s0010, SapurV1A.2672s0010,
SapurV1A.2742s0030, SapurV1A.2773s0020, SapurV1A.2857s0010, SapurV1A.2879s0020, SapurV1A.2925s0010, SapurV1A.2933s0010, SapurV1A.2968s0020, SapurV1A.3143s0010, SapurV1A.3199s0020, SapurV1A.3295s0010, SapurV1A.3440s0020, SapurV1A.3506s0010, SapurV1A.3666s0010, SapurV1A.3675s0030, SapurV1A.3755s0010, SapurV1A.3773s0010, SapurV1A.3869s0010, SapurV1A.3941s0010, SapurV1A.3982s0010, SapurV1A.4026s0010, SapurV1A.4132s0010, SapurV1A.4646s0010, SapurV1A.5067s0010

Targets with a motif in a conserved element (649):
SapurV1A.0001s0110, SapurV1A.0001s0950, SapurV1A.0001s1280, SapurV1A.0001s1420, SapurV1A.0001s1670, SapurV1A.0001s1950, SapurV1A.0001s2030, SapurV1A.0001s2590, SapurV1A.0002s0660, SapurV1A.0002s0920, SapurV1A.0003s0680, SapurV1A.0003s0870, SapurV1A.0003s0940, SapurV1A.0003s0950, SapurV1A.0004s0630, SapurV1A.0005s0920, SapurV1A.0006s0330, SapurV1A.0006s0400, SapurV1A.0006s0860, SapurV1A.0006s1410, SapurV1A.0007s0080, SapurV1A.0007s0220, SapurV1A.0007s0820, SapurV1A.0007s0960, SapurV1A.0009s0520,
SapurV1A.0009s0700, SapurV1A.0009s0880, SapurV1A.0009s0970, SapurV1A.0009s1180, SapurV1A.0010s0590, SapurV1A.0010s0660, SapurV1A.0010s0820, SapurV1A.0010s0900, SapurV1A.0012s0330, SapurV1A.0013s0770, SapurV1A.0014s0740, SapurV1A.0014s0770, SapurV1A.0014s1180, SapurV1A.0015s0100, SapurV1A.0016s0900, SapurV1A.0016s0980, SapurV1A.0016s1170, SapurV1A.0016s1290, SapurV1A.0017s0330, SapurV1A.0018s0200, SapurV1A.0019s0940, SapurV1A.0021s0310, SapurV1A.0021s0410, SapurV1A.0021s0430, SapurV1A.0021s0610,
SapurV1A.0021s0620, SapurV1A.0021s0990, SapurV1A.0022s0350, SapurV1A.0023s0690, SapurV1A.0023s0750, SapurV1A.0025s0570, SapurV1A.0025s0750, SapurV1A.0026s0180, SapurV1A.0027s0390, SapurV1A.0027s0660, SapurV1A.0027s0720, SapurV1A.0027s0730, SapurV1A.0028s0490, SapurV1A.0029s0180, SapurV1A.0029s0280, SapurV1A.0030s0320, SapurV1A.0032s0170, SapurV1A.0033s0010, SapurV1A.0033s0200, SapurV1A.0033s0510, SapurV1A.0034s0190, SapurV1A.0034s0260, SapurV1A.0034s0500, SapurV1A.0035s0090, SapurV1A.0036s0600,
SapurV1A.0036s0780, SapurV1A.0036s0790, SapurV1A.0037s0310, SapurV1A.0037s0360, SapurV1A.0039s0150, SapurV1A.0039s0360, SapurV1A.0039s0370, SapurV1A.0040s0080, SapurV1A.0040s0170, SapurV1A.0040s0340, SapurV1A.0041s0120, SapurV1A.0041s0820, SapurV1A.0042s0380, SapurV1A.0043s0140, SapurV1A.0043s0570, SapurV1A.0044s0190, SapurV1A.0044s0420, SapurV1A.0044s0470, SapurV1A.0045s0260, SapurV1A.0048s0650, SapurV1A.0048s0820, SapurV1A.0049s0060, SapurV1A.0051s0030, SapurV1A.0052s0100, SapurV1A.0052s0460,
SapurV1A.0053s0480, SapurV1A.0054s0220, SapurV1A.0054s0650, SapurV1A.0055s0170, SapurV1A.0060s0070, SapurV1A.0060s0700, SapurV1A.0061s0100, SapurV1A.0061s0230, SapurV1A.0061s0700, SapurV1A.0062s0260, SapurV1A.0062s0300, SapurV1A.0064s0190, SapurV1A.0064s0210, SapurV1A.0064s0330, SapurV1A.0065s0030, SapurV1A.0065s0050, SapurV1A.0065s0280, SapurV1A.0066s0360, SapurV1A.0066s0430, SapurV1A.0066s0540, SapurV1A.0067s0570, SapurV1A.0068s0680, SapurV1A.0068s0770, SapurV1A.0069s0020, SapurV1A.0070s0120,
SapurV1A.0071s0100, SapurV1A.0072s0230, SapurV1A.0072s0580, SapurV1A.0073s0440, SapurV1A.0076s0390, SapurV1A.0077s0170, SapurV1A.0077s0400, SapurV1A.0077s0410, SapurV1A.0079s0170, SapurV1A.0079s0290, SapurV1A.0080s0010, SapurV1A.0080s0420, SapurV1A.0084s0500, SapurV1A.0085s0410, SapurV1A.0090s0790, SapurV1A.0091s0090, SapurV1A.0091s0110, SapurV1A.0091s0150, SapurV1A.0091s0230, SapurV1A.0092s0450, SapurV1A.0093s0260, SapurV1A.0093s0580, SapurV1A.0094s0240, SapurV1A.0094s0610, SapurV1A.0096s0310,
SapurV1A.0096s0480, SapurV1A.0097s0060, SapurV1A.0099s0270, SapurV1A.0101s0020, SapurV1A.0102s0100, SapurV1A.0102s0470, SapurV1A.0103s0110, SapurV1A.0104s0150, SapurV1A.0105s0020, SapurV1A.0105s0260, SapurV1A.0106s0100, SapurV1A.0107s0200, SapurV1A.0108s0150, SapurV1A.0109s0080, SapurV1A.0110s0470, SapurV1A.0111s0320, SapurV1A.0112s0200, SapurV1A.0113s0310, SapurV1A.0115s0050, SapurV1A.0116s0210, SapurV1A.0116s0250, SapurV1A.0119s0040, SapurV1A.0119s0140, SapurV1A.0119s0340, SapurV1A.0119s0410,
SapurV1A.0119s0500, SapurV1A.0121s0010, SapurV1A.0122s0040, SapurV1A.0125s0370, SapurV1A.0126s0220, SapurV1A.0127s0220, SapurV1A.0129s0510, SapurV1A.0130s0210, SapurV1A.0130s0320, SapurV1A.0133s0170, SapurV1A.0135s0180, SapurV1A.0135s0330, SapurV1A.0135s0570, SapurV1A.0137s0120, SapurV1A.0140s0290, SapurV1A.0140s0500, SapurV1A.0152s0340, SapurV1A.0153s0570, SapurV1A.0153s0600, SapurV1A.0155s0160, SapurV1A.0155s0270, SapurV1A.0156s0070, SapurV1A.0156s0130, SapurV1A.0158s0060, SapurV1A.0160s0060,
SapurV1A.0161s0290, SapurV1A.0162s0270, SapurV1A.0163s0220, SapurV1A.0166s0460, SapurV1A.0166s0470, SapurV1A.0169s0130, SapurV1A.0170s0140, SapurV1A.0171s0110, SapurV1A.0174s0260, SapurV1A.0177s0310, SapurV1A.0178s0140, SapurV1A.0180s0360, SapurV1A.0181s0070, SapurV1A.0181s0110, SapurV1A.0181s0160, SapurV1A.0181s0260, SapurV1A.0184s0020, SapurV1A.0184s0220, SapurV1A.0186s0530, SapurV1A.0188s0340, SapurV1A.0194s0210, SapurV1A.0196s0340, SapurV1A.0196s0400, SapurV1A.0197s0200, SapurV1A.0198s0080,
SapurV1A.0198s0340, SapurV1A.0198s0350, SapurV1A.0199s0040, SapurV1A.0201s0060, SapurV1A.0201s0070, SapurV1A.0201s0190, SapurV1A.0205s0180, SapurV1A.0211s0010, SapurV1A.0211s0110, SapurV1A.0213s0250, SapurV1A.0213s0370, SapurV1A.0213s0440, SapurV1A.0215s0280, SapurV1A.0216s0030, SapurV1A.0216s0370, SapurV1A.0216s0390, SapurV1A.0217s0060, SapurV1A.0218s0140, SapurV1A.0218s0280, SapurV1A.0218s0310, SapurV1A.0218s0370, SapurV1A.0220s0060, SapurV1A.0223s0050, SapurV1A.0223s0370, SapurV1A.0224s0010,
SapurV1A.0226s0290, SapurV1A.0228s0320, SapurV1A.0229s0350, SapurV1A.0230s0070, SapurV1A.0230s0100, SapurV1A.0231s0360, SapurV1A.0234s0210, SapurV1A.0236s0120, SapurV1A.0236s0270, SapurV1A.0236s0350, SapurV1A.0237s0300, SapurV1A.0239s0400, SapurV1A.0241s0130, SapurV1A.0246s0090, SapurV1A.0246s0150, SapurV1A.0248s0040, SapurV1A.0248s0170, SapurV1A.0252s0090, SapurV1A.0255s0210, SapurV1A.0255s0260, SapurV1A.0256s0050, SapurV1A.0259s0130, SapurV1A.0262s0090, SapurV1A.0262s0190, SapurV1A.0263s0120,
SapurV1A.0264s0240, SapurV1A.0264s0260, SapurV1A.0266s0450, SapurV1A.0266s0500, SapurV1A.0268s0010, SapurV1A.0268s0060, SapurV1A.0269s0130, SapurV1A.0271s0290, SapurV1A.0280s0260, SapurV1A.0283s0330, SapurV1A.0285s0070, SapurV1A.0285s0230, SapurV1A.0286s0100, SapurV1A.0286s0170, SapurV1A.0288s0210, SapurV1A.0289s0050, SapurV1A.0289s0270, SapurV1A.0289s0350, SapurV1A.0290s0200, SapurV1A.0295s0190, SapurV1A.0295s0270, SapurV1A.0297s0110, SapurV1A.0299s0270, SapurV1A.0306s0070, SapurV1A.0319s0110,
SapurV1A.0319s0120, SapurV1A.0320s0030, SapurV1A.0320s0070, SapurV1A.0321s0180, SapurV1A.0322s0090, SapurV1A.0322s0130, SapurV1A.0323s0070, SapurV1A.0326s0340, SapurV1A.0329s0180, SapurV1A.0330s0180, SapurV1A.0331s0150, SapurV1A.0332s0170, SapurV1A.0333s0370, SapurV1A.0335s0020, SapurV1A.0336s0110, SapurV1A.0338s0160, SapurV1A.0342s0170, SapurV1A.0345s0070, SapurV1A.0345s0220, SapurV1A.0345s0290, SapurV1A.0349s0080, SapurV1A.0352s0190, SapurV1A.0356s0260, SapurV1A.0361s0040, SapurV1A.0364s0210,
SapurV1A.0370s0090, SapurV1A.0372s0200, SapurV1A.0373s0070, SapurV1A.0374s0360, SapurV1A.0376s0080, SapurV1A.0379s0020, SapurV1A.0379s0330, SapurV1A.0386s0260, SapurV1A.0387s0170, SapurV1A.0387s0220, SapurV1A.0388s0120, SapurV1A.0388s0270, SapurV1A.0391s0180, SapurV1A.0393s0060, SapurV1A.0394s0140, SapurV1A.0394s0150, SapurV1A.0396s0070, SapurV1A.0405s0010, SapurV1A.0407s0010, SapurV1A.0408s0090, SapurV1A.0412s0160, SapurV1A.0415s0200, SapurV1A.0423s0020, SapurV1A.0429s0180, SapurV1A.0430s0170,
SapurV1A.0431s0010, SapurV1A.0432s0150, SapurV1A.0434s0080, SapurV1A.0442s0030, SapurV1A.0444s0130, SapurV1A.0444s0290, SapurV1A.0445s0080, SapurV1A.0446s0010, SapurV1A.0446s0220, SapurV1A.0447s0150, SapurV1A.0450s0190, SapurV1A.0458s0050, SapurV1A.0460s0160, SapurV1A.0465s0180, SapurV1A.0466s0110, SapurV1A.0466s0150, SapurV1A.0472s0060, SapurV1A.0475s0010, SapurV1A.0476s0090, SapurV1A.0476s0110, SapurV1A.0477s0010, SapurV1A.0477s0060, SapurV1A.0480s0300, SapurV1A.0482s0010, SapurV1A.0483s0090,
SapurV1A.0490s0020, SapurV1A.0492s0220, SapurV1A.0495s0050, SapurV1A.0500s0190, SapurV1A.0502s0200, SapurV1A.0502s0210, SapurV1A.0513s0030, SapurV1A.0515s0060, SapurV1A.0516s0050, SapurV1A.0516s0060, SapurV1A.0516s0150, SapurV1A.0531s0050, SapurV1A.0534s0290, SapurV1A.0535s0060, SapurV1A.0536s0060, SapurV1A.0539s0130, SapurV1A.0539s0140, SapurV1A.0539s0190, SapurV1A.0539s0230, SapurV1A.0547s0030, SapurV1A.0554s0060, SapurV1A.0555s0050, SapurV1A.0565s0010, SapurV1A.0568s0020, SapurV1A.0573s0180,
SapurV1A.0575s0090, SapurV1A.0578s0110, SapurV1A.0580s0040, SapurV1A.0589s0140, SapurV1A.0604s0280, SapurV1A.0607s0160, SapurV1A.0607s0210, SapurV1A.0608s0080, SapurV1A.0609s0150, SapurV1A.0610s0070, SapurV1A.0611s0070, SapurV1A.0612s0080, SapurV1A.0621s0140, SapurV1A.0623s0030, SapurV1A.0623s0040, SapurV1A.0624s0050, SapurV1A.0627s0020, SapurV1A.0629s0100, SapurV1A.0633s0210, SapurV1A.0634s0150, SapurV1A.0635s0170, SapurV1A.0637s0140, SapurV1A.0643s0080, SapurV1A.0643s0100, SapurV1A.0656s0190,
SapurV1A.0657s0040, SapurV1A.0657s0080, SapurV1A.0667s0120, SapurV1A.0669s0100, SapurV1A.0670s0200, SapurV1A.0672s0190, SapurV1A.0673s0140, SapurV1A.0676s0060, SapurV1A.0679s0100, SapurV1A.0686s0120, SapurV1A.0691s0140, SapurV1A.0709s0060, SapurV1A.0710s0090, SapurV1A.0711s0030, SapurV1A.0714s0010, SapurV1A.0716s0050, SapurV1A.0719s0070, SapurV1A.0721s0010, SapurV1A.0725s0030, SapurV1A.0727s0110, SapurV1A.0727s0130, SapurV1A.0734s0030, SapurV1A.0736s0050, SapurV1A.0739s0140, SapurV1A.0757s0180,
SapurV1A.0760s0080, SapurV1A.0762s0090, SapurV1A.0767s0040, SapurV1A.0768s0030, SapurV1A.0768s0190, SapurV1A.0769s0090, SapurV1A.0769s0130, SapurV1A.0772s0040, SapurV1A.0790s0200, SapurV1A.0802s0270, SapurV1A.0805s0050, SapurV1A.0808s0080, SapurV1A.0808s0220, SapurV1A.0809s0030, SapurV1A.0814s0020, SapurV1A.0816s0020, SapurV1A.0821s0140, SapurV1A.0828s0040, SapurV1A.0837s0070, SapurV1A.0838s0030, SapurV1A.0841s0020, SapurV1A.0845s0180, SapurV1A.0846s0210, SapurV1A.0850s0050, SapurV1A.0850s0090,
SapurV1A.0850s0110, SapurV1A.0858s0150, SapurV1A.0863s0070, SapurV1A.0863s0180, SapurV1A.0868s0020, SapurV1A.0869s0060, SapurV1A.0869s0090, SapurV1A.0880s0060, SapurV1A.0882s0020, SapurV1A.0892s0020, SapurV1A.0895s0060, SapurV1A.0910s0070, SapurV1A.0917s0050, SapurV1A.0917s0110, SapurV1A.0919s0090, SapurV1A.0923s0070, SapurV1A.0925s0070, SapurV1A.0930s0150, SapurV1A.0939s0060, SapurV1A.0949s0120, SapurV1A.0962s0130, SapurV1A.0963s0090, SapurV1A.0967s0040, SapurV1A.0970s0140, SapurV1A.0984s0140,
SapurV1A.1005s0020, SapurV1A.1008s0010, SapurV1A.1022s0090, SapurV1A.1026s0110, SapurV1A.1026s0130, SapurV1A.1031s0020, SapurV1A.1037s0080, SapurV1A.1044s0010, SapurV1A.1044s0020, SapurV1A.1057s0050, SapurV1A.1081s0030, SapurV1A.1083s0140, SapurV1A.1085s0050, SapurV1A.1095s0050, SapurV1A.1096s0010, SapurV1A.1101s0040, SapurV1A.1105s0070, SapurV1A.1118s0100, SapurV1A.1121s0040, SapurV1A.1122s0110, SapurV1A.1123s0050, SapurV1A.1127s0020, SapurV1A.1129s0030, SapurV1A.1169s0030, SapurV1A.1185s0070,
SapurV1A.1205s0060, SapurV1A.1212s0020, SapurV1A.1212s0140, SapurV1A.1219s0030, SapurV1A.1220s0070, SapurV1A.1222s0050, SapurV1A.1238s0060, SapurV1A.1241s0090, SapurV1A.1249s0090, SapurV1A.1252s0020, SapurV1A.1265s0070, SapurV1A.1271s0010, SapurV1A.1289s0040, SapurV1A.1302s0010, SapurV1A.1302s0050, SapurV1A.1303s0010, SapurV1A.1303s0040, SapurV1A.1313s0110, SapurV1A.1317s0010, SapurV1A.1318s0060, SapurV1A.1329s0030, SapurV1A.1330s0020, SapurV1A.1336s0010, SapurV1A.1350s0040, SapurV1A.1351s0010,
SapurV1A.1359s0020, SapurV1A.1376s0050, SapurV1A.1382s0050, SapurV1A.1389s0050, SapurV1A.1408s0040, SapurV1A.1414s0050, SapurV1A.1417s0010, SapurV1A.1428s0060, SapurV1A.1439s0010, SapurV1A.1458s0080, SapurV1A.1477s0050, SapurV1A.1518s0090, SapurV1A.1523s0020, SapurV1A.1527s0020, SapurV1A.1546s0020, SapurV1A.1554s0020, SapurV1A.1579s0050, SapurV1A.1582s0030, SapurV1A.1611s0020, SapurV1A.1617s0070, SapurV1A.1626s0020, SapurV1A.1630s0060, SapurV1A.1636s0010, SapurV1A.1662s0010, SapurV1A.1699s0040,
SapurV1A.1711s0020, SapurV1A.1719s0060, SapurV1A.1742s0030, SapurV1A.1746s0020, SapurV1A.1771s0010, SapurV1A.1797s0020, SapurV1A.1802s0020, SapurV1A.1818s0050, SapurV1A.1850s0050, SapurV1A.1880s0010, SapurV1A.1880s0040, SapurV1A.1897s0010, SapurV1A.1925s0030, SapurV1A.1929s0030, SapurV1A.1939s0040, SapurV1A.1980s0010, SapurV1A.2003s0030, SapurV1A.2055s0010, SapurV1A.2097s0020, SapurV1A.2122s0030, SapurV1A.2162s0020, SapurV1A.2175s0020, SapurV1A.2187s0020, SapurV1A.2245s0010, SapurV1A.2264s0010,
SapurV1A.2264s0030, SapurV1A.2286s0020, SapurV1A.2316s0010, SapurV1A.2317s0030, SapurV1A.2369s0040, SapurV1A.2394s0010, SapurV1A.2445s0010, SapurV1A.2465s0020, SapurV1A.2529s0010, SapurV1A.2560s0010, SapurV1A.2581s0030, SapurV1A.2600s0030, SapurV1A.2618s0010, SapurV1A.2690s0010, SapurV1A.2696s0020, SapurV1A.2723s0010, SapurV1A.2748s0010, SapurV1A.2774s0010, SapurV1A.2797s0030, SapurV1A.2806s0020, SapurV1A.2887s0030, SapurV1A.2928s0020, SapurV1A.2969s0010, SapurV1A.2986s0010, SapurV1A.2993s0010,
SapurV1A.3044s0010, SapurV1A.3052s0030, SapurV1A.3077s0010, SapurV1A.3081s0020, SapurV1A.3173s0010, SapurV1A.3173s0020, SapurV1A.3189s0010, SapurV1A.3215s0030, SapurV1A.3336s0010, SapurV1A.3395s0010, SapurV1A.3401s0030, SapurV1A.3446s0010, SapurV1A.3456s0010, SapurV1A.3459s0010, SapurV1A.3462s0020, SapurV1A.3517s0020, SapurV1A.3517s0030, SapurV1A.3907s0010, SapurV1A.3957s0010, SapurV1A.4071s0010, SapurV1A.4097s0010, SapurV1A.4118s0010, SapurV1A.4146s0010, SapurV1A.4177s0010

Regulon: SapurV1A.0011s0490 targets
